# Chromatin organisation > nucleosome remodeling > INO80 chromatin remodeling complex > component IES6

Organism: Lupinus albus
Source: MapMan bin assignment (PLAZA 5.0)

Genes assigned to this bin (2):
- Lalb_Chr10g0093491
- Lalb_Chr10g0093471

Identifier: 12.4.3.4
Parent bin: Chromatin organisation > nucleosome remodeling > INO80 chromatin remodeling complex
